Glycerol degradation via glycerol kinase pathway in Candidatus Cryosericum odellii

Class: Polyol metabolism. Proteins placed by automatic annotation (unreviewed entries).

Sub-pathway: sn-glycerol 3-phosphate from glycerol
Step 1 of 1: glycerol kinase (EC 2.7.1.30). Genes: glpK (SMC6_03375, A0A398D623)
  glycerol + ATP = sn-glycerol 3-phosphate + ADP + H(+) [RHEA:21644]
